GMP biosynthesis via salvage pathway in Ancylobacter novellus DSM 506

Class: Purine metabolism. Proteins placed by automatic annotation (unreviewed entries).

Sub-pathway: GMP from guanine
Step 1 of 1: hypoxanthine phosphoribosyltransferase (EC 2.4.2.8); xanthine phosphoribosyltransferase (EC 2.4.2.22). Genes: gpt (Snov_2083, D7A0B8)
  GMP + diphosphate = guanine + 5-phospho-alpha-D-ribose 1-diphosphate [RHEA:25424]
  IMP + diphosphate = hypoxanthine + 5-phospho-alpha-D-ribose 1-diphosphate [RHEA:17973]
  XMP + diphosphate = xanthine + 5-phospho-alpha-D-ribose 1-diphosphate [RHEA:10800]
